EMBL GEMs Aquisalimonas asiatica CGMCC 1 6291: Threonine and Lysine Metabolism
Organism: Aquisalimonas asiatica CGMCC 1 6291
11 reactions and 15 genes.
The model file names no subsystems; reactions are grouped by the subsystem or pathway that their identifiers have in BiGG, VMH, KEGG or MetaCyc, so a group may be only a fragment of its pathway.

1. Aspartate-semialdehyde dehydrogenase, EC 1.2.1.11
   L-Aspartate 4-semialdehyde + NADP+ + Phosphate ⇌ 4-Phospho-L-aspartate + H+ + NADPH  (cytosol)
   Genes: WP_091640675.1

2. Aspartate kinase, EC 2.7.2.4
   L-Aspartate + ATP ⇌ 4-Phospho-L-aspartate + ADP  (cytosol)
   Genes: WP_091640323.1

3. L-allo-threonine dehydrogenase, EC 1.1.1.381
   L-Allo-threonine + NADP+ ⇌ L-2-Amino-3-oxobutanoate + H+ + NADPH  (cytosol)
   Genes: WP_091645373.1 or WP_091645407.1

4. Dihydrodipicolinate synthase
   L-Aspartate 4-semialdehyde + Pyruvate → 2,3-Dihydrodipicolinate + H+ + 2 H2O  (cytosol)
   Genes: WP_091644366.1

5. Dihydrodipicolinate reductase (NADPH), EC 1.3.1.26
   2,3-Dihydrodipicolinate + H+ + NADPH → NADP+ + 2,3,4,5-Tetrahydrodipicolinate  (cytosol)
   Genes: WP_091639864.1

6. Tetrahydrodipicolinate succinylase, EC 2.3.1.117
   H2O + Succinyl-CoA + 2,3,4,5-Tetrahydrodipicolinate → CoA + N-Succinyl-2-L-amino-6-oxoheptanedioate  (cytosol)
   Genes: WP_091639832.1

7. Succinyldiaminopimelate transaminase, EC 2.6.1.17
   2-Oxoglutarate + N-Succinyl-LL-2,6-diaminoheptanedioate ⇌ L-Glutamate + N-Succinyl-2-L-amino-6-oxoheptanedioate  (cytosol)
   Genes: WP_091640399.1

8. Succinyl-diaminopimelate desuccinylase, EC 3.5.1.18
   H2O + N-Succinyl-LL-2,6-diaminoheptanedioate → LL-2,6-Diaminoheptanedioate + Succinate  (cytosol)
   Genes: WP_091639435.1 or WP_091639835.1 or WP_091644700.1

9. Diaminopimelate epimerase, EC 5.1.1.7
   LL-2,6-Diaminoheptanedioate ⇌ Meso-2,6-Diaminoheptanedioate  (cytosol)
   Genes: WP_091644851.1

10. Diaminopimelate decarboxylase, EC 4.1.1.20
   Meso-2,6-Diaminoheptanedioate + H+ → CO2 + L-Lysine  (cytosol)
   Genes: WP_091644577.1 or WP_091644852.1

11. Threonine synthase, EC 4.2.3.1
   H2O + O-Phospho-L-homoserine → Phosphate + L-Threonine  (cytosol)
   Genes: WP_091639775.1